UDP-N-acetyl-alpha-D-glucosamine biosynthesis in Biomaibacter acetigenes

Class: Nucleotide-sugar biosynthesis. Proteins placed by automatic annotation (unreviewed entries).

Sub-pathway: UDP-N-acetyl-alpha-D-glucosamine from N-acetyl-alpha-D-glucosamine 1-phosphate
Step 1 of 1: UDP-N-acetylglucosamine diphosphorylase (EC 2.7.7.23); glucosamine-1-phosphate N-acetyltransferase (EC 2.3.1.157). Genes: glmU (D2962_00525, A0A3G2R1S0)
  N-acetyl-alpha-D-glucosamine 1-phosphate + UTP + H(+) = UDP-N-acetyl-alpha-D-glucosamine + diphosphate [RHEA:13509]
  alpha-D-glucosamine 1-phosphate + acetyl-CoA = N-acetyl-alpha-D-glucosamine 1-phosphate + CoA + H(+) [RHEA:13725]
